Organism: Photobacterium gaetbulicola Gung47. Proteins placed by automatic annotation (unreviewed entries).

Member: UDP-N-acetylglucosamine--undecaprenyl-phosphate N-acetylglucosaminephosphotransferase (EC 2.7.8.33). Genes: wecA (H744_2c2803, A0A0C5WCM3), wecA (H744_2c2839, A0A0C5WSV8)
  di-trans,octa-cis-undecaprenyl phosphate + UDP-N-acetyl-alpha-D-glucosamine = N-acetyl-alpha-D-glucosaminyl-di-trans,octa-cis-undecaprenyl diphosphate + UMP [RHEA:28090]

Pathway: LPS O-antigen biosynthesis (bacterial outer membrane biogenesis) in Photobacterium gaetbulicola Gung47.
